Membrane Lipid Metabolism in Moritella dasanensis ArB 0140
Subsystem of EMBL GEMs Moritella dasanensis ArB 0140, a genome-scale metabolic model of Moritella dasanensis ArB 0140. It holds 57 reactions and 35 genes.
The model file names no subsystems; reactions are grouped by the subsystem or pathway that their identifiers have in BiGG, VMH, KEGG or MetaCyc, so a group may be only a fragment of its pathway.

1. Acyl-CoA dehydrogenase (butanoyl-CoA), EC 1.3.99.3
   Butanoyl-CoA + Flavin adenine dinucleotide oxidized <-> Crotonoyl-CoA + Flavin adenine dinucleotide reduced  (cytosol)
   Genes: WP_017221952.1 or WP_083849956.1

2. 3-hydroxyacyl-CoA dehydratase (3-hydroxybutanoyl-CoA), EC 4.2.1.55
   (S)-3-Hydroxybutanoyl-CoA <-> Crotonoyl-CoA + H2O  (cytosol)
   Genes: WP_017220387.1 or WP_017221604.1 or WP_017221857.1 or WP_017222760.1 or WP_017223439.1

3. Acyl-CoA dehydrogenase (hexanoyl-CoA), EC 1.3.99.3
   Flavin adenine dinucleotide oxidized + Hexanoyl-CoA (n-C6:0CoA) <-> Flavin adenine dinucleotide reduced + Trans-Hex-2-enoyl-CoA  (cytosol)
   Genes: WP_017221952.1 or WP_083849956.1

4. 3-hydroxyacyl-CoA dehydratase (3-hydroxyhexanoyl-CoA), EC 4.2.1.74
   (S)-3-Hydroxyhexanoyl-CoA <-> H2O + Trans-Hex-2-enoyl-CoA  (cytosol)
   Genes: WP_017220387.1 or WP_017221604.1 or WP_017221857.1 or WP_017222760.1 or WP_017222971.1 or WP_017223439.1

5. Acyl-CoA dehydrogenase (octanoyl-CoA), EC 1.3.99.3
   Flavin adenine dinucleotide oxidized + Octanoyl-CoA (n-C8:0CoA) <-> Flavin adenine dinucleotide reduced + Trans-Oct-2-enoyl-CoA  (cytosol)
   Genes: WP_017221952.1 or WP_083849956.1

6. 3-hydroxyacyl-CoA dehydratase (3-hydroxyoctanoyl-CoA), EC 4.2.1.74
   (S)-3-Hydroxyoctanoyl-CoA <-> H2O + Trans-Oct-2-enoyl-CoA  (cytosol)
   Genes: WP_017220387.1 or WP_017221604.1 or WP_017221857.1 or WP_017222760.1 or WP_017222971.1 or WP_017223439.1

7. Acyl-CoA dehydrogenase (dodecanoyl-CoA), EC 1.3.99.3
   Dodecanoyl-CoA (n-C12:0CoA) + Flavin adenine dinucleotide oxidized -> Trans-Dodec-2-enoyl-CoA + Flavin adenine dinucleotide reduced  (cytosol)
   Genes: WP_017221952.1 or WP_083849956.1

8. 3-hydroxyacyl-CoA dehydratase (3-hydroxydodecanoyl-CoA), EC 4.2.1.74
   (S)-3-Hydroxydodecanoyl-CoA <-> Trans-Dodec-2-enoyl-CoA + H2O  (cytosol)
   Genes: WP_017220387.1 or WP_017221604.1 or WP_017221857.1 or WP_017222760.1 or WP_017223439.1

9. Acyl-CoA dehydrogenase (tetradecanoyl-CoA), EC 1.3.99.3
   Flavin adenine dinucleotide oxidized + Tetradecanoyl-CoA (n-C14:0CoA) <-> Flavin adenine dinucleotide reduced + Trans-Tetradec-2-enoyl-CoA  (cytosol)
   Genes: WP_017221952.1 or WP_083849956.1

10. 3-cis-2-trans-enoyl-CoA isomerase, EC 5.3.3.8
   Tetradecenoyl-CoA (n-C14:1CoA) <-> Trans-Tetradec-2-enoyl-CoA  (cytosol)
   Genes: WP_017220462.1 or WP_017221604.1 or WP_017221857.1 or WP_017222760.1 or WP_017223439.1

11. 3-hydroxyacyl-CoA dehydratase (3-hydroxytetradecanoyl-CoA), EC 4.2.1.74
   (S)-3-Hydroxytetradecanoyl-CoA <-> H2O + Trans-Tetradec-2-enoyl-CoA  (cytosol)
   Genes: WP_017220387.1 or WP_017221604.1 or WP_017221857.1 or WP_017222760.1 or WP_017222971.1 or WP_017223439.1

12. Acyl-CoA dehydrogenase (octadecanoyl-CoA)
   Flavin adenine dinucleotide oxidized + Stearoyl-CoA (n-C18:0CoA) <-> Flavin adenine dinucleotide reduced + Trans-Octadec-2-enoyl-CoA  (cytosol)
   Genes: WP_017221952.1

13. 3-cis-2-trans-enoyl-CoA isomerase, EC 5.3.3.8
   Octadecenoyl-CoA (n-C18:1CoA) <-> Trans-Octadec-2-enoyl-CoA  (cytosol)
   Genes: WP_017220462.1 or WP_017221604.1 or WP_017221857.1 or WP_017222760.1 or WP_017223439.1

14. 3-hydroxyacyl-CoA dehydratase (3-hydroxyoctadecanoyl-CoA), EC 4.2.1.134
   (S)-3-Hydroxyoctadecanoyl-CoA <-> H2O + Trans-Octadec-2-enoyl-CoA  (cytosol)
   Genes: WP_017220387.1 or WP_017221604.1 or WP_017221857.1 or WP_017222760.1 or WP_017223439.1

15. 3-cis-2-trans-enoyl-CoA isomerase, EC 5.3.3.8
   Hexadecenoyl-CoA (n-C16:1CoA) <-> Trans-Hexadec-2-enoyl-CoA  (cytosol)
   Genes: WP_017220462.1 or WP_017221604.1 or WP_017221857.1 or WP_017222760.1 or WP_017223439.1

16. Acyl-CoA dehydrogenase (hexadecanoyl-CoA), EC 1.3.99.3
   Flavin adenine dinucleotide oxidized + Palmitoyl-CoA (n-C16:0CoA) <-> Flavin adenine dinucleotide reduced + Trans-Hexadec-2-enoyl-CoA  (cytosol)
   Genes: WP_017221952.1 or WP_083849956.1

17. 3-hydroxyacyl-CoA dehydratase (3-hydroxyhexadecanoyl-CoA), EC 4.2.1.74
   (S)-3-Hydroxyhexadecanoyl-CoA <-> H2O + Trans-Hexadec-2-enoyl-CoA  (cytosol)
   Genes: WP_017220387.1 or WP_017221604.1 or WP_017221857.1 or WP_017222760.1 or WP_017222971.1 or WP_017223439.1

18. Phosphatidic acid synthase (Ecoli)
   Glycerol 3-phosphate + 0.14 Cis-hexadec-9-enoyl-[acyl-carrier protein] (n-C16:1) + 0.04 Myristoyl-ACP (n-C14:0ACP) + Cis-octadec-11-enoyl-[acyl-carrier protein] (n-C18:1) + 0.72 Palmitoyl-ACP (n-C16:0ACP) + 0.1 Cis-tetradec-7-enoyl-[acyl-carrier protein] (n-C14:1) -> 2 Acyl carrier protein + 0.02 Phosphatidate (E.coli)  (cytosol)
   Genes: WP_017221775.1 and WP_017222443.1

19. Acetyl-CoA ACP transacylase, EC 2.3.1.86
   Acyl carrier protein + Acetyl-CoA <-> Acetyl-ACP + Coenzyme A  (cytosol)
   Genes: WP_017220252.1 or WP_017220634.1 or WP_017221195.1 or WP_017221278.1 or WP_017221281.1 or (WP_017220634.1 and WP_017223356.1)

20. Beta-ketoacyl-ACP synthase, EC 2.3.1.86
   Acetyl-ACP + H+ + Malonyl-[acyl-carrier protein] -> Acyl carrier protein + Acetoacetyl-ACP + CO2  (cytosol)
   Genes: WP_017220252.1 or WP_017220634.1 or WP_017221195.1 or WP_017221278.1 or WP_017221281.1 or WP_017223357.1 or (WP_017220252.1 and WP_017221278.1)

21. Malonyl-CoA-ACP transacylase, EC 2.3.1.86
   Acyl carrier protein + Malonyl-CoA <-> Coenzyme A + Malonyl-[acyl-carrier protein]  (cytosol)
   Genes: WP_017223354.1 or (WP_017223354.1 and WP_017223356.1)

22. Beta-ketoacyl-ACP synthase (2), EC 2.3.1.180
   Acetyl-CoA + H+ + Malonyl-[acyl-carrier protein] -> Acetoacetyl-ACP + CO2 + Coenzyme A  (cytosol)
   Genes: WP_017220252.1 or WP_017220634.1 or WP_017221278.1 or WP_017221281.1 or (WP_017220252.1 and WP_017221278.1)

23. 3-hydroxy-myristoyl-ACP synthesis
   Dodecanoyl-ACP (n-C12:0ACP) + 2 H+ + Malonyl-[acyl-carrier protein] + Nicotinamide adenine dinucleotide phosphate - reduced -> (R)-3-Hydroxytetradecanoyl-[acyl-carrier protein] + Acyl carrier protein + CO2 + Nicotinamide adenine dinucleotide phosphate  (cytosol)
   Genes: (WP_017221195.1 and WP_017223355.1) or (WP_017223355.1 and WP_017223357.1) or (WP_017219631.1 and WP_017220252.1 and WP_017221278.1) or (WP_017220252.1 and WP_017221278.1 and WP_017221315.1)

24. Malonyl-ACP decarboxylase, EC 4.1.1.87
   H+ + Malonyl-[acyl-carrier protein] -> Acetyl-ACP + CO2  (cytosol)
   Genes: WP_017220252.1 or WP_017220634.1 or WP_017221195.1 or WP_017221278.1 or WP_017221281.1

25. CDP-Diacylglycerol synthetase (Ecoli)
   CTP + H+ + 0.02 Phosphatidate (E.coli) <-> Diphosphate + 0.02 CDPdiacylglycerol (E coli)  (cytosol)
   Genes: WP_017223037.1

26. Phosphatidylglycerol synthase (Ecoli)
   Glycerol 3-phosphate + 0.02 CDPdiacylglycerol (E coli) <-> CMP + H+ + 0.02 Phosphatidylglycerophosphate (Ecoli)  (cytosol)
   Genes: WP_017223691.1

27. Phosphatidylglycerol phosphate phosphatase (Ecoli), EC 3.1.3.27
   H2O + 0.02 Phosphatidylglycerophosphate (Ecoli) -> Phosphate + 0.02 Phosphatidylglycerol (Ecoli)  (cytosol)
   Genes: WP_017221099.1

28. Phosphatidylserine syntase (Ecoli)
   L-Serine + 0.02 CDPdiacylglycerol (E coli) <-> CMP + H+ + 0.02 Phosphatidylserine (Ecoli)  (cytosol)
   Genes: WP_017220348.1

29. Phosphatidylserine decarboxylase (Ecoli), EC 4.1.1.65
   H+ + 0.02 Phosphatidylserine (Ecoli) -> CO2 + 0.02 Phosphatidylethanolamine (ecoli)  (cytosol)
   Genes: WP_017221833.1

30. Acetyl-CoA C-acetyltransferase, EC 2.3.1.9
   2 Acetyl-CoA <-> Acetoacetyl-CoA + Coenzyme A  (cytosol)
   Genes: WP_017220074.1 or WP_017220386.1 or WP_017223337.1 or WP_017223438.1

31. 3-hydroxyacyl-CoA dehydrogenase (acetoacetyl-CoA), EC 1.1.1.35
   Acetoacetyl-CoA + H+ + Nicotinamide adenine dinucleotide - reduced <-> (S)-3-Hydroxybutanoyl-CoA + Nicotinamide adenine dinucleotide  (cytosol)
   Genes: WP_017220387.1 or WP_017223439.1

32. 3-hydroxyacyl-CoA dehydrogenase (acetoacetyl-CoA), EC 1.1.1.35
   (S)-3-Hydroxybutanoyl-CoA + Nicotinamide adenine dinucleotide -> Acetoacetyl-CoA + H+ + Nicotinamide adenine dinucleotide - reduced  (cytosol)
   Genes: WP_017220387.1 or WP_017220462.1 or WP_017223439.1

33. 3-ketoacyl-CoA thiolase, EC 2.3.1.9
   Acetoacetyl-CoA + Coenzyme A -> 2 Acetyl-CoA  (cytosol)
   Genes: WP_017220386.1 or WP_017223438.1

34. Acetyl-CoA C-acyltransferase (butanoyl-CoA) (r), EC 2.3.1.9
   Acetyl-CoA + Butanoyl-CoA <-> 3-Oxohexanoyl-CoA + Coenzyme A  (cytosol)
   Genes: WP_017220074.1 or WP_017220386.1 or WP_017223337.1 or WP_017223438.1

35. 3-hydroxyacyl-CoA dehydrogenase (3-oxohexanoyl-CoA), EC 1.1.1.35
   3-Oxohexanoyl-CoA + H+ + Nicotinamide adenine dinucleotide - reduced <-> (S)-3-Hydroxyhexanoyl-CoA + Nicotinamide adenine dinucleotide  (cytosol)
   Genes: WP_017220387.1 or WP_017223439.1

36. 3-hydroxyacyl-CoA dehydrogenase (3-oxohexanoyl-CoA), EC 1.1.1.35
   (S)-3-Hydroxyhexanoyl-CoA + Nicotinamide adenine dinucleotide -> 3-Oxohexanoyl-CoA + H+ + Nicotinamide adenine dinucleotide - reduced  (cytosol)
   Genes: WP_017220387.1 or WP_017220462.1 or WP_017223439.1

37. Acetyl-CoA C-acyltransferase (hexanoyl-CoA) (r), EC 2.3.1.9
   Acetyl-CoA + Hexanoyl-CoA (n-C6:0CoA) <-> 3-Oxooctanoyl-CoA + Coenzyme A  (cytosol)
   Genes: WP_017220074.1 or WP_017220386.1 or WP_017223438.1

38. 3-hydroxyacyl-CoA dehydrogenase (3-oxooctanoyl-CoA), EC 1.1.1.35
   3-Oxooctanoyl-CoA + H+ + Nicotinamide adenine dinucleotide - reduced <-> (S)-3-Hydroxyoctanoyl-CoA + Nicotinamide adenine dinucleotide  (cytosol)
   Genes: WP_017220387.1 or WP_017223439.1

39. 3-hydroxyacyl-CoA dehydrogenase (3-oxooctanoyl-CoA), EC 1.1.1.35
   (S)-3-Hydroxyoctanoyl-CoA + Nicotinamide adenine dinucleotide -> 3-Oxooctanoyl-CoA + H+ + Nicotinamide adenine dinucleotide - reduced  (cytosol)
   Genes: WP_017220387.1 or WP_017220462.1 or WP_017223439.1

40. Acetyl-CoA C-acyltransferase (octanoyl-CoA) (r), EC 2.3.1.9
   Acetyl-CoA + Octanoyl-CoA (n-C8:0CoA) <-> 3-Oxodecanoyl-CoA + Coenzyme A  (cytosol)
   Genes: WP_017220074.1 or WP_017220386.1 or WP_017223438.1

41. 3-hydroxyacyl-CoA dehydrogenase (3-oxodecanoyl-CoA), EC 1.1.1.35
   3-Oxodecanoyl-CoA + H+ + Nicotinamide adenine dinucleotide - reduced <-> (S)-3-Hydroxydecanoyl-CoA + Nicotinamide adenine dinucleotide  (cytosol)
   Genes: WP_017220387.1 or WP_017223439.1

42. 3-hydroxyacyl-CoA dehydratase (3-hydroxydecanoyl-CoA), EC 4.2.1.74
   (S)-3-Hydroxydecanoyl-CoA <-> Trans-Dec-2-enoyl-CoA + H2O  (cytosol)
   Genes: WP_017220387.1 or WP_017221604.1 or WP_017221857.1 or WP_017222760.1 or WP_017222971.1 or WP_017223439.1

43. Acyl-CoA dehydrogenase (decanoyl-CoA), EC 1.3.99.3
   Decanoyl-CoA (n-C10:0CoA) + Flavin adenine dinucleotide oxidized <-> Trans-Dec-2-enoyl-CoA + Flavin adenine dinucleotide reduced  (cytosol)
   Genes: WP_017221952.1 or WP_083849956.1

44. 3-hydroxyacyl-CoA dehydrogenase (3-oxodecanoyl-CoA), EC 1.1.1.35
   (S)-3-Hydroxydecanoyl-CoA + Nicotinamide adenine dinucleotide -> 3-Oxodecanoyl-CoA + H+ + Nicotinamide adenine dinucleotide - reduced  (cytosol)
   Genes: WP_017220387.1 or WP_017220462.1 or WP_017223439.1

45. Acetyl-CoA C-acyltransferase (dodecanoyl-CoA) (r), EC 2.3.1.9
   Acetyl-CoA + Dodecanoyl-CoA (n-C12:0CoA) <-> 3-Oxotetradecanoyl-CoA + Coenzyme A  (cytosol)
   Genes: WP_017220074.1 or WP_017220386.1 or WP_017223438.1

46. 3-hydroxyacyl-CoA dehydrogenase (3-oxotetradecanoyl-CoA), EC 1.1.1.35
   3-Oxotetradecanoyl-CoA + H+ + Nicotinamide adenine dinucleotide - reduced <-> (S)-3-Hydroxytetradecanoyl-CoA + Nicotinamide adenine dinucleotide  (cytosol)
   Genes: WP_017220387.1 or WP_017223439.1

47. 3-hydroxyacyl-CoA dehydrogenase (3-oxotetradecanoyl-CoA), EC 1.1.1.35
   (S)-3-Hydroxytetradecanoyl-CoA + Nicotinamide adenine dinucleotide -> 3-Oxotetradecanoyl-CoA + H+ + Nicotinamide adenine dinucleotide - reduced  (cytosol)
   Genes: WP_017220387.1 or WP_017220462.1 or WP_017223439.1

48. Acetyl-CoA C-acyltransferase (tetradecanoyl-CoA) (r), EC 2.3.1.9
   Acetyl-CoA + Tetradecanoyl-CoA (n-C14:0CoA) <-> 3-Oxohexadecanoyl-CoA + Coenzyme A  (cytosol)
   Genes: WP_017220074.1 or WP_017220386.1 or WP_017223438.1

49. 3-hydroxyacyl-CoA dehydrogenase (3-oxohexadecanoyl-CoA), EC 1.1.1.35
   3-Oxohexadecanoyl-CoA + H+ + Nicotinamide adenine dinucleotide - reduced <-> (S)-3-Hydroxyhexadecanoyl-CoA + Nicotinamide adenine dinucleotide  (cytosol)
   Genes: WP_017220387.1 or WP_017223439.1

50. 3-hydroxyacyl-CoA dehydrogenase (3-oxohexadecanoyl-CoA), EC 1.1.1.35
   (S)-3-Hydroxyhexadecanoyl-CoA + Nicotinamide adenine dinucleotide -> 3-Oxohexadecanoyl-CoA + H+ + Nicotinamide adenine dinucleotide - reduced  (cytosol)
   Genes: WP_017220387.1 or WP_017220462.1 or WP_017223439.1

51. Acetyl-CoA acyltransferase (hexadecanoyl-CoA), (r)
   3-Oxooctadecanoyl-CoA + Coenzyme A <-> Acetyl-CoA + Palmitoyl-CoA (n-C16:0CoA)  (cytosol)
   Genes: WP_017220074.1 or WP_017220386.1 or WP_017223438.1

52. Acetyl-CoA carboxylase, EC 6.4.1.2
   Acetyl-CoA + ATP + Bicarbonate -> ADP + H+ + Malonyl-CoA + Phosphate  (cytosol)
   Genes: WP_017221200.1 and WP_017223026.1 and WP_017223158.1 and WP_017223159.1

53. Acetyl-CoA C-acyltransferase (decanoyl-CoA) (r), EC 2.3.1.9
   3-Oxododecanoyl-CoA + Coenzyme A -> Acetyl-CoA + Decanoyl-CoA (n-C10:0CoA)  (cytosol)
   Genes: WP_017220074.1 or WP_017220386.1 or WP_017223438.1

54. 3-hydroxyacyl-CoA dehydrogenase (3-oxododecanoyl-CoA), EC 1.1.1.35
   3-Oxododecanoyl-CoA + H+ + Nicotinamide adenine dinucleotide - reduced <-> (S)-3-Hydroxydodecanoyl-CoA + Nicotinamide adenine dinucleotide  (cytosol)
   Genes: WP_017220387.1 or WP_017223439.1

55. 3-hydroxyacyl-CoA dehydrogenase (3-oxododecanoyl-CoA), EC 1.1.1.35
   (S)-3-Hydroxydodecanoyl-CoA + Nicotinamide adenine dinucleotide -> 3-Oxododecanoyl-CoA + H+ + Nicotinamide adenine dinucleotide - reduced  (cytosol)
   Genes: WP_017220387.1 or WP_017220462.1 or WP_017223439.1

56. 3-hydroxyacyl-CoA dehydrogenase (3-oxooctadecanoyl-CoA), peroxisomal, EC 1.1.1.35
   3-Oxooctadecanoyl-CoA + H+ + Nicotinamide adenine dinucleotide - reduced <-> (S)-3-Hydroxyoctadecanoyl-CoA + Nicotinamide adenine dinucleotide  (cytosol)
   Genes: WP_017220387.1 or WP_017223439.1

57. 3-hydroxyacyl-CoA dehydrogenase (3-oxooctadecanoyl-CoA), EC 1.1.1.35
   (S)-3-Hydroxyoctadecanoyl-CoA + Nicotinamide adenine dinucleotide -> 3-Oxooctadecanoyl-CoA + H+ + Nicotinamide adenine dinucleotide - reduced  (cytosol)
   Genes: WP_017220387.1 or WP_017220462.1 or WP_017223439.1